Pathway: Glycolysis / Gluconeogenesis - Teleopsis dalmanni (Malaysian stalk-eyed fly)
KEGG pathway tda00010
Organism: Teleopsis dalmanni (Malaysian stalk-eyed fly) (Eukaryotes > Animals > Insects > Diptera)
Projected from a reference pathway through KEGG orthologs, so not all of it need apply to this organism.
Class: Metabolism > Carbohydrate metabolism

Glycolysis is the process of converting glucose into pyruvate and generating small amounts of ATP (energy) and NADH (reducing power). It is a central pathway that produces important precursor metabolites: six-carbon compounds of glucose-6P and fructose-6P and three-carbon compounds of glycerone-P, glyceraldehyde-3P, glycerate-3P, phosphoenolpyruvate, and pyruvate. Acetyl-CoA, another important precursor metabolite, is produced by oxidative decarboxylation of pyruvate. When the enzyme genes of this pathway are examined in completely sequenced genomes, the reaction steps of three-carbon compounds from glycerone-P to pyruvate form a conserved core module, which is found in almost all organisms and which sometimes contains operon structures in bacterial genomes. Gluconeogenesis is a synthesis pathway of glucose from noncarbohydrate precursors. It is essentially a reversal of glycolysis with minor variations of alternative paths.

Glycolysis (Embden-Meyerhof pathway), glucose => pyruvate (module M00001, complete in this genome)
(1) alpha-D-Glucose => alpha-D-Glucose 6-phosphate. ATP + alpha-D-Glucose <=> ADP + alpha-D-Glucose 6-phosphate (R01786, EC 2.7.1.1, 2.7.1.2). Catalysed by hexokinase: 119662675, 119665157, Hex-A (119671672), 119677819, 119677827; glucokinase: 119677820. Alternatively: alpha-D-Glucose + ADP <=> alpha-D-Glucose 6-phosphate + AMP (R09085, EC 2.7.1.147). Catalysed by ADP-dependent glucokinase: 119672014, 119672130.
(2) alpha-D-Glucose 6-phosphate <=> D-Fructose 6-phosphate (R13199, EC 5.3.1.9). Catalysed by glucose-6-phosphate isomerase: Pgi (119684184).
(3) D-Fructose 6-phosphate => D-Fructose 1,6-bisphosphate. ATP + D-Fructose 6-phosphate <=> ADP + D-Fructose 1,6-bisphosphate (R00756, EC 2.7.1.11). Catalysed by 6-phosphofructokinase 1: 119684776, 119685716, 119686425.
(4) D-Fructose 1,6-bisphosphate <=> Glycerone phosphate + D-Glyceraldehyde 3-phosphate (R01068, EC 4.1.2.13). Catalysed by fructose-bisphosphate aldolase, class I: 119678603, 119683255, 119688274, 119690281.
(5) Glycerone phosphate <=> D-Glyceraldehyde 3-phosphate. D-Glyceraldehyde 3-phosphate <=> Glycerone phosphate (R01015, EC 5.3.1.1). Catalysed by triosephosphate isomerase (TIM): Tpi (119662007).
(6) D-Glyceraldehyde 3-phosphate <=> 3-Phospho-D-glyceroyl phosphate. D-Glyceraldehyde 3-phosphate + Orthophosphate + NAD+ <=> 3-Phospho-D-glyceroyl phosphate + NADH + H+ (R01061, EC 1.2.1.12). Catalysed by glyceraldehyde 3-phosphate dehydrogenase (phosphorylating): Gapdh2 (119670271), 119678681, 119678683, 119679579, 119679580.
(7) 3-Phospho-D-glyceroyl phosphate <=> 3-Phospho-D-glycerate. ATP + 3-Phospho-D-glycerate <=> ADP + 3-Phospho-D-glyceroyl phosphate (R01512, EC 2.7.2.3). Catalysed by phosphoglycerate kinase: Pgk (119688071).
(8) 3-Phospho-D-glycerate <=> 2-Phospho-D-glycerate. 2-Phospho-D-glycerate <=> 3-Phospho-D-glycerate (R01518, EC 5.4.2.11). Catalysed by 2,3-bisphosphoglycerate-dependent phosphoglycerate mutase: 119685433, 119685556.
(9) 2-Phospho-D-glycerate <=> Phosphoenolpyruvate. 2-Phospho-D-glycerate <=> Phosphoenolpyruvate + H2O (R00658, EC 4.2.1.11). Catalysed by enolase 1/2/3: Eno (119689486).
(10) Phosphoenolpyruvate => Pyruvate. ATP + Pyruvate <=> ADP + Phosphoenolpyruvate (R00200, EC 2.7.1.40). Catalysed by pyruvate kinase: 119668042, 119668840, 119672992, 119677705, 119681660.

Gluconeogenesis, oxaloacetate => fructose-6P (module M00003, complete in this genome)
(1) Oxaloacetate => Phosphoenolpyruvate. GTP + Oxaloacetate <=> GDP + Phosphoenolpyruvate + CO2 (R00431, EC 4.1.1.32). Catalysed by phosphoenolpyruvate carboxykinase (GTP): 119677831, 119685777. Alternatively: ITP + Oxaloacetate <=> IDP + Phosphoenolpyruvate + CO2 (R00726, EC 4.1.1.32). Catalysed by phosphoenolpyruvate carboxykinase (GTP): 119677831, 119685777.
(2) Phosphoenolpyruvate <=> 2-Phospho-D-glycerate. Reaction R00658 (Eno), as in step 9 of module M00001.
(3) 2-Phospho-D-glycerate <=> 3-Phospho-D-glycerate. Reaction R01518 (119685433, 119685556), as in step 8 of module M00001.
(4) 3-Phospho-D-glycerate <=> 3-Phospho-D-glyceroyl phosphate. Reaction R01512 (Pgk), as in step 7 of module M00001.
(5) 3-Phospho-D-glyceroyl phosphate <=> D-Glyceraldehyde 3-phosphate. Reaction R01061 (Gapdh2, 119678681, 119678683, 119679579, 119679580), as in step 6 of module M00001.
(6) D-Glyceraldehyde 3-phosphate <=> Glycerone phosphate. Reaction R01015 (Tpi), as in step 5 of module M00001.
(7) Glycerone phosphate + D-Glyceraldehyde 3-phosphate <=> D-Fructose 1,6-bisphosphate. Reaction R01068 (119678603, 119683255, 119688274, 119690281), as in step 4 of module M00001.
(8) D-Fructose 1,6-bisphosphate => D-Fructose 6-phosphate. D-Fructose 1,6-bisphosphate + H2O <=> D-Fructose 6-phosphate + Orthophosphate (R00762, EC 3.1.3.11). Catalysed by fructose-1,6-bisphosphatase I: fbp (119688112).

Pyruvate oxidation, pyruvate => acetyl-CoA (module M00307, complete in this genome)
(1) Pyruvate + Thiamin diphosphate => 2-(alpha-Hydroxyethyl)thiamine diphosphate. Pyruvate + Thiamin diphosphate <=> 2-(alpha-Hydroxyethyl)thiamine diphosphate + CO2 (R00014, EC 1.2.4.1). Catalysed by pyruvate dehydrogenase E1 component subunit alpha: 119670033, 119670034; pyruvate dehydrogenase E1 component subunit beta: Pdhb (119677617), 119678146.
(2) 2-(alpha-Hydroxyethyl)thiamine diphosphate + Enzyme N6-(lipoyl)lysine <=> [Dihydrolipoyllysine-residue acetyltransferase] S-acetyldihydrolipoyllysine + Thiamin diphosphate (R03270, EC 1.2.4.1). Catalysed by pyruvate dehydrogenase E1 component subunit alpha: 119670033, 119670034; pyruvate dehydrogenase E1 component subunit beta: Pdhb, 119678146.
(3) [Dihydrolipoyllysine-residue acetyltransferase] S-acetyldihydrolipoyllysine <=> Acetyl-CoA + Enzyme N6-(dihydrolipoyl)lysine. Acetyl-CoA + Enzyme N6-(dihydrolipoyl)lysine <=> CoA + [Dihydrolipoyllysine-residue acetyltransferase] S-acetyldihydrolipoyllysine (R02569, EC 2.3.1.12). Catalysed by pyruvate dehydrogenase E2 component (dihydrolipoyllysine-residue acetyltransferase): muc (119662790).
  Alternative to steps 1-3: Pyruvate => Acetyl-CoA. Pyruvate + CoA + NAD+ <=> Acetyl-CoA + CO2 + NADH + H+ (R00209, EC 1.2.1.104). Catalysed by pyruvate dehydrogenase E1 component subunit alpha: 119670033, 119670034; pyruvate dehydrogenase E1 component subunit beta: Pdhb, 119678146; dihydrolipoyl dehydrogenase: 119668171, 119668234; pyruvate dehydrogenase E2 component (dihydrolipoyllysine-residue acetyltransferase): muc.
(4) Enzyme N6-(dihydrolipoyl)lysine <=> Enzyme N6-(lipoyl)lysine. Enzyme N6-(dihydrolipoyl)lysine + NAD+ <=> Enzyme N6-(lipoyl)lysine + NADH + H+ (R07618, EC 1.8.1.4). Catalysed by dihydrolipoyl dehydrogenase: 119668171, 119668234.

Further reactions
  alpha-D-Glucose <=> beta-D-Glucose (R01602, EC 5.1.3.3). Catalysed by aldose 1-epimerase: 119667173, 119671684, 119671686.
  beta-D-Glucose => beta-D-Glucose 6-phosphate. ATP + beta-D-Glucose <=> ADP + beta-D-Glucose 6-phosphate (R01600, EC 2.7.1.1, 2.7.1.2). Catalysed by hexokinase: 119662675, 119665157, Hex-A, 119677819, 119677827; glucokinase: 119677820.
  beta-D-Glucose <=> beta-D-Glucose 6-phosphate. beta-D-Glucose + ADP <=> beta-D-Glucose 6-phosphate + AMP (R09086, EC 2.7.1.147). Catalysed by ADP-dependent glucokinase: 119672014, 119672130.
  alpha-D-Glucose 6-phosphate => alpha-D-Glucose. alpha-D-Glucose 6-phosphate + H2O <=> alpha-D-Glucose + Orthophosphate (R01788, EC 3.1.3.9). Catalysed by glucose-6-phosphatase: G6P (119662365).
  alpha-D-Glucose 6-phosphate <=> beta-D-Glucose 6-phosphate (R02739, EC 5.1.3.15, 5.3.1.9). Catalysed by glucose-6-phosphate 1-epimerase: 119662515, 119688384; glucose-6-phosphate isomerase: Pgi.
  alpha-D-Glucose 6-phosphate <=> beta-D-Fructose 6-phosphate (R02740, EC 5.3.1.9). Catalysed by glucose-6-phosphate isomerase: Pgi.
  2,3-Bisphospho-D-glycerate => 2-Phospho-D-glycerate. 2,3-Bisphospho-D-glycerate + H2O <=> 2-Phospho-D-glycerate + Orthophosphate (R09532, EC 3.1.3.80). Catalysed by multiple inositol-polyphosphate phosphatase / 2,3-bisphosphoglycerate 3-phosphatase: 119663119, 119666841, Mipp2 (119670348), Mipp1 (119672839).
  Acetate => Acetyl-CoA. ATP + Acetate + CoA <=> AMP + Diphosphate + Acetyl-CoA (R00235, EC 6.2.1.1). Catalysed by acetyl-CoA synthetase: AcCoAS (119667937).
  Acetaldehyde <=> Acetate. Acetaldehyde + NAD+ + H2O <=> Acetate + NADH + H+ (R00710, EC 1.2.1.3). Catalysed by aldehyde dehydrogenase (NAD+): 119676470, 119681506, 119682048, 119685398, 119685399; aldehyde dehydrogenase family 7 member A1: Aldh7A1 (119668500), 119688834.
  Acetaldehyde <=> Acetate. Acetaldehyde + NADP+ + H2O <=> Acetate + NADPH + H+ (R00711, EC 1.2.1.5). Catalysed by aldehyde dehydrogenase (NAD(P)+): Aldh-III (119683976).
  (S)-Lactate <=> Pyruvate. (S)-Lactate + NAD+ <=> Pyruvate + NADH + H+ (R00703, EC 1.1.1.27). Catalysed by L-lactate dehydrogenase: 119671393, 119671805.
  Ethanol <=> Acetaldehyde. Ethanol + NADP+ <=> Acetaldehyde + NADPH + H+ (R00746, EC 1.1.1.2). Catalysed by alcohol dehydrogenase (NADP+): 119677163, 119680248.
  Ethanol <=> Acetaldehyde. Ethanol + NAD+ <=> Acetaldehyde + NADH + H+ (R00754, EC 1.1.1.1). Catalysed by alcohol dehydrogenase: 119671191; S-(hydroxymethyl)glutathione dehydrogenase / alcohol dehydrogenase: 119678579, 119680637, 119680766, 119680844, 119683933, 119685732.
  D-Glucose 1-phosphate <=> alpha-D-Glucose 6-phosphate (R00959, EC 5.4.2.2). Catalysed by phosphoglucomutase: 119664300, Pgm1 (119672101), Pgm2a (119680628).

Compounds on the reference map, across all species
Pyruvate; Acetyl-CoA; D-Glucose; Acetate; Oxaloacetate; Thiamin diphosphate; Phosphoenolpyruvate; Acetaldehyde; D-Fructose 6-phosphate; D-Glucose 1-phosphate; Glycerone phosphate; D-Glyceraldehyde 3-phosphate; (S)-Lactate; 3-Phospho-D-glycerate; beta-D-Glucose; 3-Phospho-D-glyceroyl phosphate; alpha-D-Glucose; D-Fructose 1,6-bisphosphate; Ethanol; 2-Phospho-D-glycerate; alpha-D-Glucose 6-phosphate; 2,3-Bisphospho-D-glycerate; beta-D-Glucose 6-phosphate; Salicin; 2-(alpha-Hydroxyethyl)thiamine diphosphate; Arbutin; Arbutin 6-phosphate; Salicin 6-phosphate; Enzyme N6-(lipoyl)lysine; Enzyme N6-(dihydrolipoyl)lysine; [Dihydrolipoyllysine-residue acetyltransferase] S-acetyldihydrolipoyllysine

Modules complete in this genome
  Glycolysis, core module involving three-carbon compounds (M00002)
  Gluconeogenesis, oxaloacetate => fructose-6P (M00003)
  Glycolysis (Embden-Meyerhof pathway), glucose => pyruvate (M00001)
  Pyruvate oxidation, pyruvate => acetyl-CoA (M00307)

Related pathways
  Citrate cycle (TCA cycle); Pentose phosphate pathway; Starch and sucrose metabolism; Pyruvate metabolism; Propanoate metabolism
